Guanine degradation in Paracoccus aurantiacus

Class: Purine metabolism. Proteins placed by automatic annotation (unreviewed entries).

Sub-pathway: xanthine from guanine
Step 1 of 1: guanine deaminase (EC 3.5.4.3). Genes: guaD (FQV27_13410, A0A5C6S007)
  guanine + H2O + H(+) = xanthine + NH4(+) [RHEA:14665]
